# Ralgapa2
Organism: Rattus norvegicus (translated from human by orthology)
Identifier: A0A8I6AGG2

Regulation collected from pathway and interaction resources:
Akt1 (RAC-alpha serine/threonine-protein kinase) acts on Ralgapa2 [PhosphoSite, dbPTM; PMID 16490346, 23386617]
Foxp3 regulates transcription of Ralgapa2 [HTRIdb; PMID 20554955]